Trehalose biosynthesis in Brachybacterium faecium DSM 4810

Class: Glycan biosynthesis. Proteins placed by automatic annotation (unreviewed entries).

Other members. Genes: Bfae_13810 (C7MCB1)
